Polypeptide chain elongation in Hwanghaeella grinnelliae

Class: Protein biosynthesis. Proteins placed by automatic annotation (unreviewed entries).

Other members. Genes: efp (EOI86_21645, A0A437QGV3)
